Histidine metabolism - Odoribacter splanchnicus
KEGG pathway osp00340
Organism: Odoribacter splanchnicus (Prokaryotes > Bacteria > Bacteroidota > Odoribacter)
The steps and any description are KEGG's general ones. This genome's genes are matched to them by orthology.
Class: Metabolism > Amino acid metabolism

[Histidine biosynthesis, PRPP => histidine (module M00026, complete in this genome)]
(1) 5-Phospho-alpha-D-ribose 1-diphosphate <=> 1-(5-Phospho-D-ribosyl)-ATP. 1-(5-Phospho-D-ribosyl)-ATP + Diphosphate <=> ATP + 5-Phospho-alpha-D-ribose 1-diphosphate (R01071, EC 2.4.2.17). Catalysed by ATP phosphoribosyltransferase: Odosp_2103.
(2) 1-(5-Phospho-D-ribosyl)-ATP => Phosphoribosyl-AMP. 1-(5-Phospho-D-ribosyl)-ATP + H2O <=> Phosphoribosyl-AMP + Diphosphate (R04035, EC 3.6.1.31). Catalysed by phosphoribosyl-AMP cyclohydrolase / phosphoribosyl-ATP pyrophosphohydrolase: Odosp_2096.
(3) Phosphoribosyl-AMP => 5-(5-Phospho-D-ribosylaminoformimino)-1-(5-phosphoribosyl)-imidazole-4-carboxamide. Phosphoribosyl-AMP + H2O <=> 5-(5-Phospho-D-ribosylaminoformimino)-1-(5-phosphoribosyl)-imidazole-4-carboxamide (R04037, EC 3.5.4.19). Catalysed by phosphoribosyl-AMP cyclohydrolase / phosphoribosyl-ATP pyrophosphohydrolase: Odosp_2096.
(4) 5-(5-Phospho-D-ribosylaminoformimino)-1-(5-phosphoribosyl)-imidazole-4-carboxamide <=> N-(5'-Phospho-D-1'-ribulosylformimino)-5-amino-1-(5''-phospho-D-ribosyl)-4-imidazolecarboxamide (R04640, EC 5.3.1.16). Catalysed by phosphoribosylformimino-5-aminoimidazole carboxamide ribotide isomerase: Odosp_2098.
(5) N-(5'-Phospho-D-1'-ribulosylformimino)-5-amino-1-(5''-phospho-D-ribosyl)-4-imidazolecarboxamide => D-erythro-1-(Imidazol-4-yl)glycerol 3-phosphate. N-(5'-Phospho-D-1'-ribulosylformimino)-5-amino-1-(5''-phospho-D-ribosyl)-4-imidazolecarboxamide + L-Glutamine <=> D-erythro-1-(Imidazol-4-yl)glycerol 3-phosphate + 1-(5'-Phosphoribosyl)-5-amino-4-imidazolecarboxamide + L-Glutamate (R04558, EC 4.3.2.10). Catalysed by imidazole glycerol-phosphate synthase subunit HisF: Odosp_2097; imidazole glycerol-phosphate synthase subunit HisH: Odosp_2099.
(6) D-erythro-1-(Imidazol-4-yl)glycerol 3-phosphate => 3-(Imidazol-4-yl)-2-oxopropyl phosphate. D-erythro-1-(Imidazol-4-yl)glycerol 3-phosphate <=> 3-(Imidazol-4-yl)-2-oxopropyl phosphate + H2O (R03457, EC 4.2.1.19). Catalysed by imidazoleglycerol-phosphate dehydratase / histidinol-phosphatase: Odosp_2100.
(7) 3-(Imidazol-4-yl)-2-oxopropyl phosphate <=> L-Histidinol phosphate. L-Histidinol phosphate + 2-Oxoglutarate <=> 3-(Imidazol-4-yl)-2-oxopropyl phosphate + L-Glutamate (R03243, EC 2.6.1.9). Catalysed by histidinol-phosphate aminotransferase: Odosp_2101, Odosp_3549.
(8) L-Histidinol phosphate => L-Histidinol. L-Histidinol phosphate + H2O <=> L-Histidinol + Orthophosphate (R03013, EC 3.1.3.15). Catalysed by imidazoleglycerol-phosphate dehydratase / histidinol-phosphatase: Odosp_2100; histidinol-phosphatase (PHP family): Odosp_0595.
(9) L-Histidinol => L-Histidinal. L-Histidinol + NAD+ <=> L-Histidinal + NADH + H+ (R03012, EC 1.1.1.23). Catalysed by histidinol dehydrogenase: Odosp_2102.
(10) L-Histidinal => L-Histidine. L-Histidinal + H2O + NAD+ <=> L-Histidine + NADH + H+ (R01163, EC 1.1.1.23). Catalysed by histidinol dehydrogenase: Odosp_2102.

[Histidine degradation, histidine => N-formiminoglutamate => glutamate (module M00045, complete in this genome)]
(1) L-Histidine => Urocanate. L-Histidine <=> Urocanate + Ammonia (R01168, EC 4.3.1.3). Catalysed by histidine ammonia-lyase: Odosp_1866.
(2) Urocanate => 4-Imidazolone-5-propanoate. 4-Imidazolone-5-propanoate <=> Urocanate + H2O (R02914, EC 4.2.1.49). Catalysed by urocanate hydratase: Odosp_0398.
(3) 4-Imidazolone-5-propanoate => N-Formimino-L-glutamate. 4-Imidazolone-5-propanoate + H2O <=> N-Formimino-L-glutamate (R02288, EC 3.5.2.7). Catalysed by imidazolonepropionase: Odosp_0733.
(4) N-Formimino-L-glutamate => N-Formyl-L-glutamate. Reaction R02286. No gene is listed for this step.
(5) N-Formyl-L-glutamate => L-Glutamate. Reaction R00525. No gene is listed for this step.
Alternative to steps 4-5: N-Formimino-L-glutamate <=> L-Glutamate. 5-Formiminotetrahydrofolate + L-Glutamate <=> Tetrahydrofolate + N-Formimino-L-glutamate (R02287, EC 2.1.2.5). Catalysed by glutamate formiminotransferase / formiminotetrahydrofolate cyclodeaminase: Odosp_0734.

[Modules complete in this genome]
Histidine biosynthesis, PRPP => histidine (M00026)
Histidine degradation, histidine => N-formiminoglutamate => glutamate (M00045)
